tetrahydrofolate biosynthesis II

Organism: Oryza meridionalis
Source: OmeridionalisCyc enzyme list, placed on PMN pathways by enzyme name (computationally predicted pathway/genome database)

Identifier: PWY-3742
Pathway class: Folate Biosynthesis
Evidence in the reference record: computational

Summary (from the reference record of this pathway):
General information: Tetrahydrofolate (vitamin B9) and its derivatives, commonly termed folates, are vital cofactors for enzymes mediating one-carbon-transfer reactions [PMID 9190084] [PMID 10785666]. Folates are involved in a wide range of key metabolic functions including the biosynthesis of methionine, purines, thymidylate and panthotenate. In plants folates are also involved in photorespiration, amino acid metabolism and chloroplastic protein biosynthesis [PMID 11960743] [PMID 12644692]. The fluxes through C1 pathways mediated by folates are especially high for methylated compounds such as the secondary metabolites lignin, alkaloids and betaines and for primary metabolites such as choline, pectine and chlorophyll [PMID 11337394]. Although the biosynthetic steps in microbial folate biosynthesis essentially mirror the plant variant several differences are noteworthy. In contrast to the bacteria pathway (superpathway of tetrahydrofolate biosynthesis and salvage) which predominantly takes place in the cytosol, the plant variant of tetrahydrofolate biosynthesis is split between three subcellular compartments [PMID 11960743]. Several plant enzymes involved in the tetrahydrofolate biosynthesis differ from their microbial counterparts with regard to functionality, regulation and composition [PMID 9190084] [PMID 14745019] [PMID 15500462]. Plants prefer the polyglutamylated forms of folates (compare folate polyglutamylation, folate polyglutamylation II) since the turnover rate of those compounds is markedly increased [PMID 9190084] and meets the high demands for folates as observed in plants [PMID 11960743]. In addition the conjugated forms of folate facilitate the retention of the vitamin within the cell and its subcellular compartments [PMID 1916088]. Bacteria, fungi, and plants synthesize folates de novo, but humans are unable to synthesize folate and need a dietary supply. Lack of folate is the most serious vitamin deficiency decease for humans and results in reduced DNA synthesis and cell division rate. Folates are, to a varying degree, all unstable, due to the oxidative cleavage into pteridine and pPABA glutamate moieties which is additionally promoted by light. The high demand for folate in fundamental metabolic processes and their chemical susceptibility to oxygen and light may be part of the difficulties to prevent folate deficiency even in highly developed countries and has aroused intensive research to genetically engineer the folate biosynthetic pathway. Special information: Folates are tripartite molecules and are made up of pterin, p-aminobenzoate (pABA) and glutamate moieties. In plants the pterin moiety is formed from GTP in the cytosol, which couples to pABA (synthesized in plastids) in mitochondria followed by subsequent glutamylation and reduction steps which may take place in cytosol, mitochondria and plastids [PMID 11960743] [PMID 11752472]. The one-carbon units are either attached to the N-5 of the pterin moiety, to the N-10 of the pAPA moiety or are brigded in between those two (e.g. 5,10-methenyl or methylene-THF). Increased efforts in research to unravel the plant folate biosynthesis have recently resulted in the cloning of the missing plant enzymes - aminodeoxychorismate synthase (ADCS) [PMID 14745019], aminodeoxychorismate lyase (ADC lyase) [PMID 15500462] and dihydroneopterin aldolase (DHN aldolase) [PMID 15107504] [PMID 15165863]completing the enzymatic steps in folate biosynthesis. In the pABA branch a reaction unique to plants has been identified, which reversibly converts pABA to its glucose ester by a cytosolic glucosyltransferase. It has been shown that most of the pAPA in plants exists as glucose ester. Although the physiological function of this reaction remains to be elucidated the glucose ester was proposed to be involved in storage and transportation processes of pAPA [PMID 12668665]. The complete set of folate enzymes is only present in mitochondria. However, the recent discovery that folylpolyglutamate synthases are present in cytosol, mitochondria and plastids with each of them encoded by a different gene in Arabidopsis thaliana [PMID 11752472] points to the fact that at least parts of the pathway can be carried out independently in those compartments. Interestingly, the enzyme hydrolyzing the polyglutamylated folates (γ-glutamyl hydrolase) has been found to be an extracellular enzyme in plants [PMID 8912628]. Consequently, the transport and exact conversion of folates and their derivatives within the different cell compartments and their regulation pattern remains to be clarified before successfully attempting the endeavor to genetically engineer this pathway.

Steps:
1. GTP + H2O => H+ + formate + 7,8-dihydroneopterin 3'-triphosphate (EC 3.5.4.16; GTP-CYCLOHYDRO-I-RXN)
   enzyme: GTP cyclohydrolase I, encoded by OMERI04G23830
2. 7,8-dihydroneopterin 3'-triphosphate + H2O => H+ + 7,8-dihydroneopterin 3'-phosphate + diphosphate (EC 3.6.1.67; H2NEOPTERINP3PYROPHOSPHOHYDRO-RXN)
   no enzyme is linked to this step in the database
3. 7,8-dihydroneopterin 3'-phosphate + H2O => D-erythro-7,8-dihydroneopterin + phosphate (EC 3.6.1; DIHYDRONEOPTERIN-MONO-P-DEPHOS-RXN)
   no enzyme is linked to this step in the database
4. D-erythro-7,8-dihydroneopterin => glycolaldehyde + 6-(hydroxymethyl)-7,8-dihydropterin (EC 4.1.2.25; H2NEOPTERINALDOL-RXN)
   enzyme: dihydroneopterin aldolase, encoded by OMERI06G04200, OMERI08G18160, OMERI09G14730
5. 6-(hydroxymethyl)-7,8-dihydropterin + ATP => H+ + (7,8-dihydropterin-6-yl)methyl diphosphate + AMP (EC 2.7.6.3; H2PTERIDINEPYROPHOSPHOKIN-RXN)
   enzyme: 2-amino-4-hydroxy-6-hydroxymethyldihydropteridine diphosphokinase, encoded by OMERI07G18700
6. chorismate + L-glutamine => 4-amino-4-deoxychorismate + L-glutamate (EC 2.6.1.85; PABASYN-RXN)
   enzyme: 4-amino-4-deoxychorismate synthase, encoded by OMERI06G26480
7. 4-amino-4-deoxychorismate => H+ + 4-aminobenzoate + pyruvate (EC 4.1.3.38; ADCLY-RXN)
   enzyme: aminodeoxychorismate lyase, encoded by OMERI02G12730, OMERI02G12750, OMERI01G08810, OMERI05G07590
8. (7,8-dihydropterin-6-yl)methyl diphosphate + 4-aminobenzoate => 7,8-dihydropteroate + diphosphate (EC 2.5.1.15; H2PTEROATESYNTH-RXN)
   enzyme: dihydropteroate synthase, encoded by OMERI07G18700
   follows step 5
9. L-glutamate + 7,8-dihydropteroate + ATP => H+ + 7,8-dihydrofolate monoglutamate + phosphate + ADP (EC 6.3.2.12; DIHYDROFOLATESYNTH-RXN)
   enzyme: dihydrofolate synthetase, encoded by OMERI12G13300
10. a 7,8-dihydrofolate + NADPH + H+ => a tetrahydrofolate + NADP+ (EC 1.5.1.3; DIHYDROFOLATEREDUCT-RXN)
   enzyme: dihydrofolate reductase, encoded by OMERI11G11400, OMERI12G07520, OMERI07G23510, OMERI04G12940
11. a tetrahydrofolate + L-glutamate + ATP => a tetrahydrofolate + ADP + phosphate (EC 6.3.2.17; FOLYLPOLYGLUTAMATESYNTH-RXN)
   enzyme: folylpoly-alpha-glutamate synthetase, encoded by OMERI03G00710
12. 5,6,7,8-tetrahydrofolate + L-glutamate + ATP => 2 H+ + THF-L-glutamate + ADP + phosphate (EC 6.3.2.17; RXN-6102)
   enzyme: Tetrahydrofolate synthase, encoded by OMERI03G00710
   follows step 10
13. UDP-α-D-glucose + 4-aminobenzoate => p-aminobenzoate-β-D-glucopyranosyl ester + UDP (RXN-6142)
   no enzyme is linked to this step in the database
   follows step 7
14. a 5,10-methenyltetrahydrofolate + H2O <=> an N10-formyltetrahydrofolate + H+ (EC 3.5.4.9; METHENYLTHFCYCLOHYDRO-RXN)
   enzyme: methenyltetrahydrofolate cyclohydrolase, encoded by OMERI03G18180, OMERI05G03500, OMERI02G00920
15. an N10-formyltetrahydrofolate + ADP + phosphate <=> a tetrahydrofolate + ATP + formate (EC 6.3.4.3; FORMATETHFLIG-RXN)
   enzyme: formate:tetrahydropteroylpolyglutamate ligase, encoded by OMERI09G09640

Genes (20): OMERI04G23830, OMERI06G04200, OMERI08G18160, OMERI09G14730, OMERI07G18700, OMERI06G26480, OMERI02G12730, OMERI02G12750, OMERI01G08810, OMERI05G07590, OMERI12G13300, OMERI11G11400, OMERI12G07520, OMERI07G23510, OMERI04G12940, OMERI03G00710, OMERI03G18180, OMERI05G03500, OMERI02G00920, OMERI09G09640
